A KEGG organism pathway
Organism: Fusarium graminearum (Eukaryotes > Fungi > Ascomycetes > Sordariomycetes)
Genes are placed on KEGG's reference pathway by orthology. The organism may not use every step.

[Reactions]
- Succinate + Quinone => Fumarate + Hydroquinone. Quinone + Succinate <=> Hydroquinone + Fumarate (R02164, EC 1.3.5.1). Catalysed by succinate dehydrogenase (ubiquinone) flavoprotein subunit: FGSG_13136; succinate dehydrogenase (ubiquinone) iron-sulfur subunit: FGSG_05610; succinate dehydrogenase (ubiquinone) cytochrome b560 subunit: FGSG_01981, FGSG_09012; succinate dehydrogenase (ubiquinone) membrane anchor subunit: FGSG_00743.
- Ubiquinone + NADH + H+ => Ubiquinol + NAD+. Ubiquinone + NADH + H+ + 4 H+ <=> Ubiquinol + NAD+ + 4 H+ (R11945, EC 7.1.1.2). Catalysed by NADH-ubiquinone oxidoreductase chain 1: nad1 (GizefMp11); NADH-ubiquinone oxidoreductase chain 2: nad2 (GizefMp03); NADH-ubiquinone oxidoreductase chain 3: nad3 (GizefMp04); NADH-ubiquinone oxidoreductase chain 4: nad4 (GizefMp12); NADH-ubiquinone oxidoreductase chain 4L: nad4L (GizefMp07); NADH-ubiquinone oxidoreductase chain 5: nad5 (GizefMp08); NADH-ubiquinone oxidoreductase chain 6: nad6 (GizefMp16); NADH dehydrogenase (ubiquinone) Fe-S protein 1: FGSG_05198; NADH dehydrogenase (ubiquinone) Fe-S protein 2: FGSG_00376; NADH dehydrogenase (ubiquinone) Fe-S protein 3: FGSG_09234; NADH dehydrogenase (ubiquinone) Fe-S protein 7: FGSG_09332, FGSG_10276; NADH dehydrogenase (ubiquinone) Fe-S protein 8: FGSG_07867; NADH dehydrogenase (ubiquinone) flavoprotein 1: FGSG_09250; NADH dehydrogenase (ubiquinone) flavoprotein 2: FGSG_10231.
- Ubiquinone + Succinate <=> Ubiquinol + Fumarate (R13223, EC 1.3.5.1). Catalysed by succinate dehydrogenase (ubiquinone) flavoprotein subunit: FGSG_13136; succinate dehydrogenase (ubiquinone) iron-sulfur subunit: FGSG_05610.

[Other genes on the map]
- FGSG_02474: hypothetical protein [K03937]
- FGSG_01912: hypothetical protein [K03938]
- FGSG_06909: lactobacillus shifted protein [K03939]
- FGSG_08566: hypothetical protein [K03946]
- FGSG_01941: hypothetical protein [K03949]
- FGSG_06936: hypothetical protein [K03950]
- FGSG_09547: NADH-ubiquinone oxidoreductase 20.8 kDa subunit [K03952]
- FGSG_13257: hypothetical protein [K03953]
- FGSG_07865: hypothetical protein [K03955]
- FGSG_07851: hypothetical protein [K11353]
- FGSG_05564: hypothetical protein [K03959]
- FGSG_12250: hypothetical protein [K03963]
- FGSG_05750: hypothetical protein [K03964]
- FGSG_11628: hypothetical protein [K03965]
- FGSG_02477: hypothetical protein [K03885; EC 1.6.5.9]
- FGSG_04130: external NADH-ubiquinone oxidoreductase 1 [K03885; EC 1.6.5.9]
- FGSG_07263: hypothetical protein [K03885; EC 1.6.5.9]
- FGSG_05251: hypothetical protein [K00411; EC 7.1.1.8]
- cob (GizefMp09): ubiquinol cytochrome c oxidoreductase apocytochrome b [K00412]
- FGSG_00561: cytochrome c1 [K00413]
- FGSG_00644: hypothetical protein [K00415]
- FGSG_09489: hypothetical protein [K00416]
- FGSG_10293: hypothetical protein [K00417]
- FGSG_10305: hypothetical protein [K00418]
- FGSG_01195: hypothetical protein [K00419]
- FGSG_07547: protoheme IX farnesyltransferase [K02257; EC 2.5.1.141]
- cox3 (GizefMp15): cytochrome c oxidase subunit 3 [K02262]
- cox1 (GizefMp10): cytochrome c oxidase subunit 1 [K02256; EC 7.1.1.9]
- cox2 (GizefMp06): cytochrome c oxidase subunit 2 [K02261]
- FGSG_04315: cytochrome c oxidase polypeptide V [K02263]
- FGSG_12181: cytochrome c oxidase polypeptide IV [K02265]
- FGSG_08888: hypothetical protein [K02266]
- FGSG_06268: cytochrome c oxidase polypeptide VIb [K02267]
- FGSG_09879: hypothetical protein [K02269]
- FGSG_01655: hypothetical protein [K02272]
- FGSG_10846: cytochrome c oxidase assembly protein COX11 [K02258]
- FGSG_08760: cytochrome c oxidase assembly protein COX15 [K02259; EC 1.17.99.9]
- FGSG_00556: hypothetical protein [K02260]
- FGSG_10881: hypothetical protein [K08738]
- FGSG_11894: ATP synthase subunit alpha [K02132]
- FGSG_04312: hypothetical protein [K02133; EC 7.1.2.2]
- FGSG_06875: hypothetical protein [K02136]
- FGSG_12955: ATP synthase subunit delta [K02134]
- FGSG_00310: hypothetical protein [K02135]
- FGSG_00300: ATP synthase subunit 5 [K02137]
- atp6 (GizefMp14): ATP synthase subunit 6 [K02126]
- FGSG_00373: ATP synthase subunit 4 [K02127]
- FGSG_06048: hypothetical protein [K02128]
- atp9 (GizefMp05): ATP synthase subunit 9 [K02128]
- FGSG_13341: ATP synthase subunit
- protein: F-type H+-transporting ATPase subunit d [K02138]
- FGSG_00429: hypothetical protein [K01549]
- FGSG_02473: hypothetical protein [K02139]
- FGSG_00656: hypothetical protein [K02140]
- FGSG_00471: hypothetical protein [K02141]
- FGSG_09430: hypothetical protein [K02142]
- FGSG_05266: hypothetical protein [K02143]
- atp8 (GizefMp13): ATP synthase subunit 8 [K02125]
- FGSG_07004: vacuolar ATP synthase catalytic subunit
- FGSG_00637: vacuolar ATP synthase subunit
- FGSG_01328: hypothetical protein [K02148]
- FGSG_04285: vacuolar ATP synthase subunit
- FGSG_08593: vacuolar ATP synthase subunit E [K02150]
- FGSG_09587: vacuolar ATP synthase subunit F [K02151]
- FGSG_02661: hypothetical protein [K02152]
- FGSG_01152: hypothetical protein [K02144]
- FGSG_00818: vacuolar ATP synthase 98 kDa subunit [K02154]
- FGSG_04854: vacuolar ATP synthase 16 kDa proteolipid subunit 2 [K02155]
- FGSG_05470: vacuolar ATP synthase subunit c [K02155]
- FGSG_08573: vacuolar ATP synthase 16 kDa proteolipid subunit 2 [K02155]
- FGSG_10002: hypothetical protein [K02155]
- FGSG_05300: vacuolar ATP synthase subunit c'' [K03661]
- FGSG_10907: vacuolar ATP synthase subunit
- FGSG_01425: plasma membrane ATPase [K01535; EC 7.1.2.1]
- FGSG_08343: plasma membrane ATPase [K01535; EC 7.1.2.1]
- FGSG_00496: inorganic pyrophosphatase [K01507; EC 3.6.1.1]
- FGSG_10414: hypothetical protein [K01507; EC 3.6.1.1]

This pathway is Oxidative phosphorylation - Fusarium graminearum.
KEGG pathway fgr00190
Class: Metabolism > Energy metabolism

[Modules complete in this genome]
- NADH:ubiquinone oxidoreductase, mitochondria (M00142)
- NADH dehydrogenase (ubiquinone) Fe-S protein/flavoprotein complex, mitochondria (M00143)
- Succinate dehydrogenase (ubiquinone) (M00148)
- Cytochrome bc1 complex respiratory unit (M00151)
- F-type ATPase, eukaryotes (M00158)
